One subsystem of EMBL GEMs Ferriphaselus amnicola OYT1, a genome-scale metabolic model of Ferriphaselus amnicola OYT1: 3 reactions and 2 genes.
The model file names no subsystems; reactions are grouped by the subsystem or pathway that their identifiers have in BiGG, VMH, KEGG or MetaCyc, so a group may be only a fragment of its pathway.

reaction | equation | compartment | EC | gene rule | PMID
Decaprenyl synthase | Farnesyl diphosphate + 7 Isopentenyl diphosphate -> 7 Diphosphate + All trans Decaprenyl diphosphate | cytosol | 2.5.1.91 | WP_062625626.1 | -
Undecaprenyl-diphosphate synthase | Isopentenyl diphosphate + All trans Decaprenyl diphosphate -> Diphosphate + Undecaprenyl diphosphate | cytosol | - | WP_062625626.1 | -
2C-methyl-D-erythritol 2,4 cyclodiphosphate dehydratase | 2-C-methyl-D-erythritol 2,4-cyclodiphosphate + H+ -> 1-hydroxy-2-methyl-2-(E)-butenyl 4-diphosphate + H2O | cytosol | - | WP_062626856.1 | -

Subsystem: Polyprenyl Metabolism